Virion - Hepatitis viruses - Pelecanus crispus (Dalmatian pelican)
KEGG pathway pcri03272
Organism: Pelecanus crispus (Dalmatian pelican) (Eukaryotes > Animals > Birds > other Neoaves)
Projected from a reference pathway through KEGG orthologs, so not all of it need apply to this organism.
Class: Genetic Information Processing > Information processing in viruses

Genes
SLC10A1 (104038924): sodium/bile acid cotransporter-like [K14341]
EGFR (104033436): epidermal growth factor receptor-like [K04361; EC 2.7.10.1]
SCARB1 (104034990): scavenger receptor class B member 1 [K13885]
CD81 (104027741): CD81 antigen [K06508]
104027867: claudin-16-like [K06087]
CLDN18 (104030756): claudin-18 isoform X1 [K06087]
CLDN20 (104031759): claudin-20 [K06087]
CLDN2 (104032444): claudin-2 [K06087]
CLDN15 (104032555): claudin-15 [K06087]
CLDN1 (104032581): claudin-1 [K06087]
CLDN11 (104032749): claudin-11 [K06087]
CLDN14 (104033262): claudin-14 [K06087]
CLDN16 (104033425): claudin-16 [K06087]
CLDN10 (104034667): claudin-10 [K06087]
104035494: claudin-8-like [K06087]
104035495: claudin-8-like [K06087]
104035635: claudin-4-like [K06087]
CLDN12 (104035713): claudin-12 [K06087]
CLDN11 (104036241): claudin-11 [K06087]
CLDN19 (104036416): claudin-19 [K06087]
104036679: claudin-22-like [K06087]
104036681: claudin-22-like [K06087]
104038065: LOW QUALITY PROTEIN: claudin-3-like [K06087]
CLDN34 (104038568): claudin-4 [K06087]
CD9 (104030478): CD9 antigen [K06460]
LAMP2 (104023776): lysosome-associated membrane glycoprotein 2 [K06528]
LAMP1 (104036818): lysosome-associated membrane glycoprotein 1 [K06528]
104032035: dipeptidyl peptidase 4-like [K01278; EC 3.4.14.5]
PDCD6IP (104038000): LOW QUALITY PROTEIN: programmed cell death 6-interacting protein [K12200]
IST1 (104024761): IST1 homolog isoform X1 [K19476]
CHMP1B (104025682): charged multivesicular body protein 1b [K12197]
CHMP1A (104029517): charged multivesicular body protein 1a [K12197]
CHMP4B (104034401): charged multivesicular body protein 4b [K12194]
CHMP7 (104038191): charged multivesicular body protein 7 [K15053]
VPS4B (104030107): vacuolar protein sorting-associated protein 4B [K12196]
EPCAM (104025137): epithelial cell adhesion molecule [K06737]
TGOLN2 (104029009): trans-Golgi network integral membrane protein 2 [K27870]
TSG101 (104030417): tumor susceptibility gene 101 protein [K12183]
